One subsystem of Gut microbiome atlas model msp_0592, a genome-scale metabolic model of unclassified Christensenellaceae-Catabacteriaceae (metagenomic species pangenome msp_0592): 23 reactions.
The model file names no subsystems; reactions are grouped by the subsystem or pathway that their identifiers have in BiGG, VMH, KEGG or MetaCyc, so a group may be only a fragment of its pathway.

- 2 5-Aminolevulinate → 2 H2O + H+ + Porphobilinogen in the cytosol. 5-Aminolevulinate hydro-lyase(adding 5-aminolevulinate and (EC 4.2.1.24), no gene assigned.
- H2O + 4 Porphobilinogen → 4 NH3 + Hydroxymethylbilane in the cytosol. Porphobilinogen ammonia-lyase (polymerizing) (EC 2.5.1.61, 4.3.1.8), no gene assigned.
- Hydroxymethylbilane ⇌ H2O + UroporphyrinogenIII in the cytosol. Hydroxymethylbilane hydro-lyase(cyclizing) (EC 4.2.1.75), no gene assigned.
- 4 H+ + UroporphyrinogenIII ⇌ 4 CO2 + CoproporphyrinogenIII in the cytosol. Uroporphyrinogen-III carboxy-lyase (EC 4.1.1.37), no gene assigned.
- 2 S-Adenosyl-L-methionine + CoproporphyrinogenIII ⇌ 2 CO2 + 2 L-Methionine + ProtoporphyrinogenIX + 2 5'-Deoxyadenosine in the cytosol. coproporphyrinogen-III:S-adenosyl-L-methionine (EC 1.3.99.22), no gene assigned.
- O2 + 4 H+ + 4 Fe2+ → 2 H2O + 4 fe3 in the cytosol. Fe(II):oxygen oxidoreductase (EC 1.16.3.1), no gene assigned.
- Protoporphyrin + Fe2+ → Heme + 2 H+ in the cytosol. Protoporphyrin ferro-lyase (EC 4.99.1.1), no gene assigned.
- 5-Aminolevulinate ⇌ L-Glutamate1-semialdehyde in the cytosol. (S)-4-Amino-5-oxopentanoate 4,5-aminomutase (EC 5.4.3.8), no gene assigned.
- NADPH + H+ + L-Glutamyl-tRNA-Glu ⇌ NADP + L-Glutamate1-semialdehyde + tRNA-Glu in the cytosol. L-glutamate-semialdehyde: NADP+ (EC 1.2.1.70), no gene assigned.
- ATP + L-Glutamate + H+ + tRNA-Glu → PPi + AMP + L-Glutamyl-tRNA-Glu in the cytosol. L-Glutamate:tRNA(Glu) ligase (AMP-forming) (EC 6.1.1.17, 6.1.1.24), no gene assigned.
- H2O + alpha-Ribazole 5'-phosphate → Phosphate + H+ + alpha-Ribazole in the cytosol. alpha-ribazole 5-phosphate phosphatase (EC 3.1.3.73), no gene assigned.
- 4 H+ + UroporphyrinogenI ⇌ 4 CO2 + CoproporphyrinogenI in the cytosol. Uroporphyrinogen I carboxy-lyase (EC 4.1.1.37), no gene assigned.
- 2 S-Adenosyl-L-methionine + Precorrin 6B ⇌ CO2 + 2 S-Adenosyl-homocysteine + 2 H+ + Precorrin 8 in the cytosol. S-Adenosyl-L-methionine:1-precorrin-6Y C5,15-methyltransferase (EC 2.1.1.132), no gene assigned.
- ADP + H+ + Adenosyl cobinamide phosphate → ATP + Adenosyl cobinamide in the cytosol. Adenosyl cobinamide kinase (EC 2.7.1.156), no gene assigned.
- Triphosphate + Adenosyl cobinamide → ATP + Cobinamide in the cytosol. ATP:cobinamide Cobeta-adenosyltransferase (EC 2.5.1.17), no gene assigned.
- GTP + H+ + Adenosyl cobinamide phosphate ⇌ PPi + Adenosylcobinamide-GDP in the cytosol. Adenosyl cobinamide phosphate guanyltransferase (EC 2.7.7.62), no gene assigned.
- 4 H2O + 4 ATP + 4 L-Glutamine + Adenosyl cobyrinate diamide ⇌ 4 ADP + 4 Phosphate + 4 L-Glutamate + 4 H+ + Adenosylcobyric acid in the cytosol. adenosylcobyric acid synthase (glutamine-hydrolysing) (EC 6.3.5.10), no gene assigned.
- 2 H2O + 2 ATP + 2 L-Glutamine + Hydrogenobyrinate ⇌ 2 ADP + 2 Phosphate + 2 L-Glutamate + 2 H+ + Hydrogenobyrinate diamide in the cytosol. rxn06887 (EC 6.3.5.9), no gene assigned.
- 2 H2O + 2 ATP + 2 L-Glutamine + Cobyrinate ⇌ 2 ADP + 2 Phosphate + 2 L-Glutamate + 2 H+ + Cob(II)yrinate diamide in the cytosol. rxn06979 (EC 6.3.1.-), no gene assigned.
- Cobalt-precorrin 2 → 2 H+ + Co2+ + Sirohydrochlorin in the cytosol. sirohydrochlorin cobalt-lyase (EC 4.99.1.3), no gene assigned.
- GDP + H+ + Adenosyl cobinamide phosphate → GTP + Adenosyl cobinamide in the cytosol. rxn04413 (EC 2.7.1.156), no gene assigned.
- ATP + Cbl ⇌ Calomide + Triphosphate in the cytosol. cob(I)alamin adenosyltransferase (EC 2.5.1.17), no gene assigned.
- Triphosphate + Adenosyl cobyrinate diamide → ATP + Cob(I)yrinate diamide in the cytosol. ATP:cob(I)yrinic acid-a,c-diamide Cobeta-adenosyltransferase (EC 2.5.1.17), no gene assigned.

Subsystem: Porphyrin and chlorophyll metabolism